Organism: Candidozyma duobushaemuli. Proteins placed by automatic annotation (unreviewed entries).

Sub-pathway: AMP from IMP
Step 1 of 2: adenylosuccinate synthase (EC 6.3.4.4). Genes: CXQ87_001272 (A0A2V1AKF5)
  IMP + L-aspartate + GTP = N(6)-(1,2-dicarboxyethyl)-AMP + GDP + phosphate + 2 H(+) [RHEA:15753]
Step 2 of 2: adenylosuccinate lyase (EC 4.3.2.2). Genes: CXQ87_002037 (A0A2V1A7G0)
  N(6)-(1,2-dicarboxyethyl)-AMP = fumarate + AMP [RHEA:16853]
  (2S)-2-[5-amino-1-(5-phospho-beta-D-ribosyl)imidazole-4-carboxamido]succinate = 5-amino-1-(5-phospho-beta-D-ribosyl)imidazole-4-carboxamide + fumarate [RHEA:23920]

Pathway: AMP biosynthesis via de novo pathway (purine metabolism) in Candidozyma duobushaemuli.
